Corynebacterium propinquum CP1
==============================

Carbohydrate-active enzymes of this genome, by CAZy family (locus or protein name [GenBank protein]).
Taxonomy ID: 43769
Lineage: cellular organisms; Bacteria; Bacillati; Actinomycetota; Actinomycetes; Mycobacteriales; Corynebacteriaceae; Corynebacterium
Glycoside Hydrolases (GH) in 8 proteins; GlycosylTransferases (GT) in 22 proteins; Carbohydrate Esterases (CE) in 6 proteins

GH13 (1): NLL32_06975 (TreS) [WKS48501.1]
GH32 (1): NLL32_03835 [WKS50008.1]
GH76 (1): NLL32_07720 [WKS48633.1]
GH183 (1): NLL32_01320 (fragment) [WKS50404.1]
GHnc (4): NLL32_08945 [WKS48846.1]; NLL32_09035 [WKS48862.1]; NLL32_09305 (fragment) [WKS48910.1]; NLL32_03515 [WKS49954.1]
GT1 (1): NLL32_10875 (fragment) [WKS49186.1]
GT2 (6): NLL32_05415 [WKS50285.1]; NLL32_06470 [WKS48406.1]; NLL32_06460 [WKS48404.1]; NLL32_06405 [WKS48393.1]; NLL32_00235 [WKS49375.1]; NLL32_05080 [WKS50227.1]
GT4 (5): NLL32_11520 [WKS50546.1]; NLL32_05535 [WKS50309.1]; NLL32_04405 [WKS50110.1]; NLL32_03290 [WKS49912.1]; NLL32_10830 (MshA) [WKS49180.1]
GT20 (1): NLL32_08115 [WKS48705.1]
GT28 (1): NLL32_08495 [WKS48765.1]
GT39 (1): NLL32_09275 [WKS50518.1]
GT51 (2): NLL32_05685 [WKS50335.1]; NLL32_02465 [WKS49766.1]
GT53 (1): NLL32_06440 [WKS48400.1]
GT81 (1): NLL32_03820 (fragment) [WKS50005.1]
GT85 (1): NLL32_06435 [WKS48399.1]
GT119 (2): NLL32_03380 [WKS49930.1]; NLL32_08500 [WKS48766.1]
CE1 (2): NLL32_05435 [WKS50289.1]; NLL32_05430 [WKS50288.1]
CE4 (1): NLL32_05995 [WKS50390.1]
CE9 (1): NLL32_02235 [WKS49721.1]
CE14 (2): NLL32_03775 [WKS50001.1]; NLL32_03565 (McA) [WKS49963.1]